# RNA biosynthesis > transcriptional regulation > transcription factor (MADS/AGL)

Organism: Lolium perenne
Source: MapMan bin assignment (PLAZA 5.0)

Genes assigned to this bin (74):
- V3.Lp_chr7_0.1G2030
- V3.Lp_chr7_0.1G11426
- V3.Lp_chr1_0G16548
- V3.Lp_chr1_0G2922
- V3.Lp_chr2_0G16094
- V3.Lp_chr7_0.1G8624
- V3.Lp_chr5_0G3976
- V3.Lp_chr4_0G24928
- V3.Lp_chr5_0G11150
- V3.Lp_chr6_0G364
- V3.Lp_chr1_0G16526
- V3.Lp_chr4_0G29732
- V3.Lp_chr4_0G23194
- V3.Lp_chr4_0G5308
- V3.Lp_chr1_0G1288
- V3.Lp_chr7_0.1G4820
- V3.Lp_chr3_0G12728
- V3.Lp_chr1_0G16312
- V3.Lp_chr5_0G16122
- V3.Lp_chr1_0G16544
- V3.Lp_scaffold_467G6
- V3.Lp_chr2_0G12744
- V3.Lp_chr3_0G10962
- V3.Lp_chr1_0G12342
- V3.Lp_chr3_0G26016
- V3.Lp_chr2_0G22486
- V3.Lp_chr6_0G4552
- V3.Lp_chr3_0G12730
- V3.Lp_chr4_0G18058
- V3.Lp_chr2_0G16354
- V3.Lp_chr4_0G7572
- V3.Lp_chr6_0G16636
- V3.Lp_chr6_0G4992
- V3.Lp_chr4_0G5312
- V3.Lp_chr4_0G14052
- V3.Lp_chr6_0G19472
- V3.Lp_chr6_0G13562
- V3.Lp_chr6_0G20758
- V3.Lp_chr1_0G16546
- V3.Lp_chr3_0G7928
- V3.Lp_chr3_0G21292
- V3.Lp_chr3_0G16466
- V3.Lp_chr7_0.1G4076
- V3.Lp_chr3_0G13036
- V3.Lp_chr4_0G9966
- V3.Lp_chr7_0.1G1136
- V3.Lp_chr5_0G6572
- V3.Lp_chr6_0G17674
- V3.Lp_chr4_0G21972
- V3.Lp_chr2_0G16360
- V3.Lp_chr2_0G5340
- V3.Lp_chr4_0G536
- V3.Lp_chr1_0G12262
- V3.Lp_chr5_0G5504
- V3.Lp_chr4_0G20112
- V3.Lp_chr4_0G14366
- V3.Lp_chr5_0G6588
- V3.Lp_chr6_0G15234
- V3.Lp_chr7_0.1G7844
- V3.Lp_chr4_0G8594
- V3.Lp_chr3_0G22348
- V3.Lp_chr1_0G1984
- V3.Lp_chr1_0G1974
- V3.Lp_chr1_0G2928
- V3.Lp_chr3_0G13034
- V3.Lp_chr4_0G27604
- V3.Lp_chr7_0.1G10302
- V3.Lp_chr1_0G12530
- V3.Lp_chr4_0G29730
- V3.Lp_chr2_0G21054
- V3.Lp_chr7_0.1G2074
- V3.Lp_chr5_0G1402
- V3.Lp_chr3_0G22620
- V3.Lp_chr7_0.1G8096

Identifier: 15.5.14
Parent bin: RNA biosynthesis > transcriptional regulation
